(R,R)-butane-2,3-diol biosynthesis in Dickeya chrysanthemi Ech1591

Class: Polyol metabolism. Proteins placed by automatic annotation (unreviewed entries).

Sub-pathway: (R,R)-butane-2,3-diol from pyruvate
Step 2 of 3: acetolactate decarboxylase (EC 4.1.1.5). Genes: Dd1591_3440 (C6CJL9)
  (2S)-2-acetolactate + H(+) = (R)-acetoin + CO2 [RHEA:21580]
